One subsystem of EMBL GEMs Pseudothermotoga lettingae TMO, a genome-scale metabolic model of Pseudothermotoga lettingae TMO: 10 reactions and 8 genes.
The model file names no subsystems; reactions are grouped by the subsystem or pathway that their identifiers have in BiGG, VMH, KEGG or MetaCyc, so a group may be only a fragment of its pathway.

1. Alkaline phosphatase  Dihydroneopterin, EC 3.1.3.1
   2-Amino-4-hydroxy-6-(erythro-1,2,3-trihydroxypropyl)dihydropteridine triphosphate + 3 H2O → Dihydroneopterin + 2 H+ + 3 Phosphate  (cytosol)
   Genes: WP_012002192.1

2. Formimidoyltransferase cyclodeaminase reversible, EC 4.3.1.4
   2 H+ + 5forthf c → 5,10-Methenyltetrahydrofolate + Ammonium  (cytosol)
   Genes: WP_012002493.1

3. Methenyltetrahydrofolate cyclohydrolase, EC 3.5.4.9
   H2O + 5,10-Methenyltetrahydrofolate ⇌ 10-Formyltetrahydrofolate + H+  (cytosol)
   Genes: WP_012003546.1

4. Methylenetetrahydrofolate dehydrogenase (NADP), EC 1.5.1.5
   5,10-Methylenetetrahydrofolate + NADP+ ⇌ 5,10-Methenyltetrahydrofolate + NADPH  (cytosol)
   Genes: WP_012003546.1

5. Glycolaldehyde dehydrogenase, EC 1.2.1.21
   Glycolaldehyde + H2O + NAD+ → Glycolate + 2 H+ + NADH  (cytosol)

6. Formimidoyltransferase cyclodeaminase, EC 4.3.1.4
   L-Glutamate + 5forthf c ⇌ H+ + 5,6,7,8-Tetrahydrofolate + N-Formimidoyl-L-glutamate  (cytosol)
   Genes: WP_012003316.1

7. Formate-tetrahydrofolate ligase, EC 6.3.4.3
   ATP + Formate + 5,6,7,8-Tetrahydrofolate → 10-Formyltetrahydrofolate + ADP + Phosphate  (cytosol)
   Genes: WP_012003545.1

8. 2-amino-4-hydroxy-6-hydroxymethyldihydropteridine diphosphokinase
   ATP + 2 Amino 4 hydroxy 6 hydroxymethyl 7 8 dihydropteridine → AMP + H+ + 2 Amino 4 hydroxy 6 hydroxymethyl 7 8 dihydropteridine diphosphate  (cytosol)
   Genes: WP_012002316.1

9. Dihydropteroate synthase, EC 2.5.1.15
   4-Aminobenzoate + 2 Amino 4 hydroxy 6 hydroxymethyl 7 8 dihydropteridine diphosphate → Dihydropteroate + Diphosphate  (cytosol)
   Genes: WP_012002949.1

10. 5 10 methylenetetrahydrofolatereductase  NADPH, EC 1.5.1.20
   2 H+ + 5,10-Methylenetetrahydrofolate + NADPH → 5-Methyltetrahydrofolate + NADP+  (cytosol)
   Genes: WP_012003394.1

Subsystem: Folate Metabolism